Valine, leucine and isoleucine metabolism (Branched-chain amino acids) in Aspergillus oryzae
Subsystem of pAo_NRRL_5589 (panAsp-GEM), a genome-scale metabolic model of Aspergillus oryzae. It holds 33 reactions and 40 genes.

- 2-oxoglutarate + L-isoleucine <=> L-glutamate + 2-keto-3-methyl-valerate in the mitochondrion. Branched chain amino acid aminotransferase (EC 2.6.1.42), encoded by cluster_9848 and cluster_4147 and cluster_6454 and cluster_1650 and cluster_10389.
- 2-oxoglutarate + L-valine <=> L-glutamate + (R)-3-methyl-2-oxobutanoate in the mitochondrion. Branched chain amino acid aminotransferase (EC 2.6.1.42), encoded by cluster_9848 and cluster_4147 and cluster_6454 and cluster_1650 and cluster_10389.
- 2-oxoglutarate + L-leucine <=> L-glutamate + (2S)-2-isopropyl-3-oxosuccinate in the mitochondrion. Branched chain amino acid aminotransferase (EC 2.6.1.42), encoded by cluster_9848 and cluster_4147 and cluster_6454 and cluster_1650 and cluster_10389.
- acetyl-CoA + (R)-3-methyl-2-oxobutanoate + H2O => CoA + 2-isopropylmalate in the mitochondrion. 2-isopropylmalate synthase (EC 2.3.3.13), encoded by cluster_959.
- 2-isopropylmalate + NAD(+) => NADH + (2S)-2-isopropyl-3-oxosuccinate in the mitochondrion. 3-isopropylmalate dehydrogenase (EC 1.1.1.85), encoded by cluster_5152 or cluster_6616.
- 2-oxobutanoate + pyruvate => acetohydroxybutyrate + CO2 in the mitochondrion. Acetolactate synthase (EC 2.2.1.6), encoded by cluster_2110 and cluster_12419 and cluster_2110.
- acetohydroxybutyrate + NADPH => (R)-2,3-dihydroxy-3-methylbutanoate + NADP(+) in the mitochondrion. Ketol-acid reductoisomerase (EC 1.1.1.86), encoded by cluster_8081.
- (R)-2,3-dihydroxy-3-methylbutanoate => 2-keto-3-methyl-valerate in the mitochondrion. Dihydroxy-acid dehydratase (EC 4.2.1.9), encoded by cluster_3311 or cluster_5294 or cluster_5683.
- 2 pyruvate => 2-acetolactate + CO2 in the mitochondrion. Acetolactate synthase (EC 2.2.1.6), encoded by cluster_2110 and cluster_12419 and cluster_2110.
- 2-acetolactate + NADPH => (R)-3-hydroxy-3-methyl-2-oxobutanoate + NADP(+) + 2 H(+) in the mitochondrion. Ketol-acid reductoisomerase (EC 1.1.1.86), encoded by cluster_8081.
- (R)-3-hydroxy-3-methyl-2-oxobutanoate => (R)-3-methyl-2-oxobutanoate in the mitochondrion. Dihydroxy-acid dehydratase (EC 4.2.1.9), encoded by cluster_3311 or cluster_5294 or cluster_5683.
- 3-isopropylmalate <=> 2-isopropylmalate in the cytoplasm. 3-isopropylmalate dehydratase (EC 4.2.1.33), encoded by cluster_3864.
- 2-isopropylmaleate + H2O <=> 2-isopropylmalate in the cytoplasm. 3-isopropylmalate dehydratase (EC 4.2.1.33), encoded by cluster_3864.
- CoA + NAD(+) + (R)-3-methyl-2-oxobutanoate => CO2 + isobutyryl-CoA + NADH in the cytoplasm. 2-oxoisovalerate dehydrogenase complex (EC 1.2.4.4, 1.8.1.4, 2.3.1.168), encoded by cluster_9418.
- CoA + NAD(+) + 2-keto-3-methyl-valerate => CO2 + 2-methylbutanoyl-CoA + NADH in the cytoplasm. 2-oxoisovalerate dehydrogenase complex (EC 1.2.4.4, 1.8.1.4, 2.3.1.168), encoded by cluster_9418.
- 2-methylbutanoyl-CoA [cytoplasm] + FAD [mitochondrion] => 2-methylcrotonoyl-CoA [cytoplasm] + FADH2 [mitochondrion]. Acyl-CoA dehydrogenase (EC 1.3.99.2), encoded by cluster_4547.
- H2O + 2-methylcrotonoyl-CoA => 2-methyl-2-hydroxybutyryl-CoA in the cytoplasm. Enoyl-CoA hydratase (EC 4.2.1.17), encoded by cluster_13870.
- 2-methyl-2-hydroxybutyryl-CoA + NAD(+) <=> 2-methylacetoacetyl-CoA + NADH in the cytoplasm. 3-hydroxyacyl-CoA dehydrogenase (EC 1.1.1.35), encoded by cluster_5935 and cluster_4989 and cluster_5961 and cluster_11486 and cluster_9425.
- CoA + 2-methylacetoacetyl-CoA => acetyl-CoA + propionyl-CoA in the cytoplasm. 3-ketoacyl-CoA thiolase (EC 2.3.1.16), encoded by cluster_1258 or cluster_5098 or cluster_9705.
- CoA + NAD(+) + (2S)-2-isopropyl-3-oxosuccinate => CO2 + 3-isovaleryl-CoA + NADH in the cytoplasm. 2-oxoisovalerate dehydrogenase complex (EC 1.2.4.4, 1.8.1.4, 2.3.1.168), encoded by cluster_9418.
- FAD + 3-isovaleryl-CoA => FADH2 + 2-methylcrotonoyl-CoA in the mitochondrion. Isovaleryl-CoA dehydrogenase (EC 1.3.99.10), encoded by cluster_9187.
- ATP + HCO3 + 2-methylcrotonoyl-CoA => ADP + trans-3-methylglutaconyl-CoA + phosphate in the mitochondrion. Methylcrotonoyl-CoA carboxylase (EC 6.4.1.4), encoded by cluster_5783 and cluster_4068.
- H2O + trans-3-methylglutaconyl-CoA <=> (S)-3-hydroxy-3-methylglutaryl-CoA in the mitochondrion. Methylglutaconyl-CoA hydratase (EC 4.2.1.18), encoded by cluster_11732.
- (S)-3-hydroxy-3-methylglutaryl-CoA => acetyl-CoA + acetoacetate in the mitochondrion. 3-hydroxymethyl-3-methylglutaryl-Coenzyme A lyase (EC 4.1.3.4), encoded by cluster_57 or cluster_662.
- H2O + 2-methylcrotonoyl-CoA => 3-hydroxy-2-methylpropanoyl-CoA in the mitochondrion. Enoyl-CoA hydratase (EC 4.2.1.17), encoded by cluster_13870.
- H2O + 3-hydroxy-2-methylpropanoyl-CoA => CoA + 3-hydroxy-2-methylpropanoate in the mitochondrion. 3-hydroxyisobutyryl-CoA hydrolase (EC 3.1.2.4), encoded by cluster_2992.
- 3-hydroxy-2-methylpropanoate + NAD(+) <=> 3-oxo-2-methylpropanoate + NADH in the mitochondrion. 3-hydroxyisobutyrate dehydrogenase (EC 1.1.1.31), encoded by cluster_11609.
- CoA + 3-oxo-2-methylpropanoate + NAD(+) => CO2 + NADH + propionyl-CoA in the mitochondrion. Methylmalonate-semialdehyde dehydrogenase (EC 1.2.1.27), encoded by cluster_6084.
- FAD + isobutyryl-CoA => FADH2 + 2-Methylprop-2-enoyl-CoA in the mitochondrion. Acyl-CoA dehydrogenase (EC 1.3.99.2), encoded by cluster_4547.
- ATP + L-isoleucine + transfer RNA => AMP + L-isoleucyl-tRNA(Ile) + diphosphate in the cytoplasm. Isoleucyl-tRNA synthetase (EC 6.1.1.5), encoded by cluster_1859.
- ATP + L-isoleucine + transfer RNA => AMP + L-isoleucyl-tRNA(Ile) + diphosphate in the mitochondrion. Isoleucyl-tRNA synthetase (EC 6.1.1.5), encoded by cluster_732.
- ATP + transfer RNA + L-valine => AMP + L-valyl-tRNA(Val) + diphosphate in the cytoplasm. Valyl-tRNA synthetase (EC 6.1.1.9), encoded by cluster_410.
- ATP + L-leucine + transfer RNA => AMP + L-leucyl-tRNA(Leu) + diphosphate in the cytoplasm. Leucyl-tRNA synthetase (EC 6.1.1.4), encoded by cluster_1729 or cluster_371.

Genes: cluster_9848, cluster_4147, cluster_6454, cluster_1650, cluster_10389, cluster_2110, cluster_12419, cluster_8081, cluster_3311, cluster_5294, cluster_5683, cluster_959, cluster_3864, cluster_5152, cluster_6616, cluster_9418, cluster_9187, cluster_5783, cluster_4068, cluster_11732, cluster_57, cluster_662, cluster_4547, cluster_13870, cluster_2992, cluster_11609, cluster_6084, cluster_5935, cluster_4989, cluster_5961, cluster_11486, cluster_9425, cluster_1258, cluster_5098, cluster_9705, cluster_1859, cluster_732, cluster_410, cluster_1729, cluster_371